One subsystem of Path2Models BMID000000140610, a genome-scale metabolic model of Schizophyllum commune (strain H4-8 / FGSC 9210): 12 reactions and 18 genes.
The model assigns no subsystems; reactions are grouped by the KEGG pathway of their KEGG reaction, so a group may be only a fragment of its pathway. Arrows are two-way because the pipeline did not curate directions.

1. R05982_c, EC 3.2.1.113
   4 H2O + MNXM6479 <-> 4 D-mannopyranose + MNXM9328  (intracellular)
   Genes: SCHCODRAFT_02088105 [SCHCODRAFT_258542] or SCHCODRAFT_02524481 [SCHCODRAFT_50368] or SCHCODRAFT_02617546 [SCHCODRAFT_75752] or SCHCODRAFT_02618895 [SCHCODRAFT_76041]

2. alpha 1,2-mannosyloligosaccharide alpha-D-mannohydrolase, EC 3.2.1.113
   H2O + MNXM6479 <-> D-mannopyranose + MNXM7899  (intracellular)
   Genes: SCHCODRAFT_02088105 [SCHCODRAFT_258542] or SCHCODRAFT_02524481 [SCHCODRAFT_50368] or SCHCODRAFT_02617546 [SCHCODRAFT_75752] or SCHCODRAFT_02618895 [SCHCODRAFT_76041]

3. R05976_c, EC 2.4.99.18
   Dolichyl diphosphate + MNXM9288 <-> Protein asparagine + MNXM9308  (intracellular)
   Genes: SCHCODRAFT_02620280 [SCHCODRAFT_15576] or SCHCODRAFT_02624379 [SCHCODRAFT_230988] or SCHCODRAFT_02640673 [SCHCODRAFT_61083] or SCHCODRAFT_02621436 [SCHCODRAFT_63008] or SCHCODRAFT_02605307 [SCHCODRAFT_74773] or SCHCODRAFT_02604417 [SCHCODRAFT_81535]

4. UDP-N-acetyl-D-glucosamine:N-acetyl-D-glucosaminyl diphosphodolichol N-acetyl-D-glucosaminyltransferase, EC 2.4.1.141
   H(+) + UDP + N,N'-Diacetylchitobiosyldiphosphodolichol <-> UDP-N-acetyl-alpha-D-glucosamine(2-) + N-Acetyl-D-glucosaminyldiphosphodolichol  (intracellular)
   Genes: SCHCODRAFT_02634661 [SCHCODRAFT_58325] or SCHCODRAFT_02606224 [SCHCODRAFT_52101]

5. MNXR36298_i, EC 2.4.1.260
   Dolichyl phosphate + MNXM9273 <-> Dolichyl phosphate D-mannose + MNXM9265  (intracellular)
   Genes: SCHCODRAFT_02487496 [SCHCODRAFT_104684]

6. R06258_c, EC 2.4.1.258
   Dolichyl phosphate + MNXM9262 <-> Dolichyl phosphate D-mannose + (alpha-D-Mannosyl)4-beta-D-mannosyl-diacetylchitobiosyldiphosphodolichol  (intracellular)
   Genes: SCHCODRAFT_02524870 [SCHCODRAFT_51393]

7. R06261_c, EC 2.4.1.261
   Dolichyl phosphate D-mannose + MNXM9273 <-> (alpha-D-Mannosyl)8-beta-D-mannosyl-diacetylchitobiosyldiphosphodolichol + Dolichyl phosphate  (intracellular)
   Genes: SCHCODRAFT_02610799 [SCHCODRAFT_64714]

8. glycosyl transferase family 1 protein, EC 2.4.1.131
   GDP-alpha-D-mannose + MNXM9326 <-> GDP(2-) + (alpha-D-Mannosyl)4-beta-D-mannosyl-diacetylchitobiosyldiphosphodolichol  (intracellular)
   Genes: SCHCODRAFT_02697704 [SCHCODRAFT_52555]

9. GDPmannose:glycolipid 1,3-alpha-D-mannosyltransferase, EC 2.4.1.132
   GDP(2-) + alpha-D-Mannosyl-beta-D-mannosyl-diacetylchitobiosyldiphosphodolichol <-> beta-D-Mannosyldiacetylchitobiosyldiphosphodolichol + GDP-alpha-D-mannose  (intracellular)
   Genes: SCHCODRAFT_02630867 [SCHCODRAFT_58094]

10. GDPmannose:chitobiosyldiphosphodolichol beta-D-mannosyltransferase, EC 2.4.1.142
   GDP(2-) + beta-D-Mannosyldiacetylchitobiosyldiphosphodolichol <-> N,N'-Diacetylchitobiosyldiphosphodolichol + GDP-alpha-D-mannose  (intracellular)
   Genes: SCHCODRAFT_048280 [SCHCODRAFT_48280]

11. GDP-mannose:glycolipid 1,2-alpha-D-mannosyltransferase, EC 2.4.1.131
   GDP-alpha-D-mannose + MNXM9296 <-> GDP(2-) + MNXM9326  (intracellular)
   Genes: SCHCODRAFT_02697704 [SCHCODRAFT_52555]

12. GDP-D-mannose:D-Man-alpha-(1->3)-D-Man-beta-(1->4)-D-GlcNAc-beta-(1->4)-D-GlcNAc-diphosphodolichol alpha-6-mannosyltransferase, EC 2.4.1.257
   GDP(2-) + MNXM9296 <-> alpha-D-Mannosyl-beta-D-mannosyl-diacetylchitobiosyldiphosphodolichol + GDP-alpha-D-mannose  (intracellular)
   Genes: SCHCODRAFT_02630867 [SCHCODRAFT_58094]

Subsystem: Various types of N-glycan biosynthesis